Pantothenate and CoA biosynthesis in Methanoculleus marisnigri JR1
Subsystem of KBase model GCF_000015825.1, a genome-scale metabolic model of Methanoculleus marisnigri JR1. It holds 11 reactions and 8 genes.
The model file names no subsystems; reactions are grouped by the subsystem or pathway that their identifiers have in BiGG, VMH, KEGG or MetaCyc, so a group may be only a fragment of its pathway.

1. (R)-Pantoate:NADP+ 2-oxidoreductase, EC 1.1.1.169
   NADP + Pantoate <-> NADPH + H+ + 2-Dehydropantoate  (cytosol)
   Genes: ilvC or (MEMAR_RS11755 and MEMAR_RS03870)
   KEGG R02472

2. 2,3-Dihydroxy-3-methylbutanoate:NADP+ oxidoreductase (isomerizing), EC 1.1.1.86
   NADPH + H+ + ALCTT <-> NADP + 2,3-Dihydroxy-isovalerate  (cytosol)
   Genes: ilvC
   KEGG R03051

3. 2,3-Dihydroxy-3-methylbutanoate hydro-lyase, EC 4.2.1.9
   2,3-Dihydroxy-isovalerate -> H2O + 3-Methyl-2-oxobutanoate  (cytosol)
   Genes: ilvD
   KEGG R01209

4. Pantothenate amidohydrolase, EC 3.5.1.22
   beta-Alanine + Pantoate -> H2O + PAN  (cytosol)
   KEGG R02474

5. ATP:pantothenate 4'-phosphotransferase, EC 2.7.1.33
   ATP + PAN <-> ADP + H+ + 4-phosphopantothenate  (cytosol)
   Genes: MEMAR_RS06065
   KEGG R03018

6. (R)-4'-Phosphopantothenate:L-cysteine ligase, EC 6.3.2.5
   CTP + L-Cysteine + 4-phosphopantothenate -> PPi + CMP + 2 H+ + (R)-4'-Phosphopantothenoyl-L-cysteine  (cytosol)
   Genes: coaBC
   KEGG R04231

7. N-[(R)-4'-Phosphopantothenoyl]-L-cysteine carboxy-lyase, EC 4.1.1.36
   H+ + (R)-4'-Phosphopantothenoyl-L-cysteine -> CO2 + Phosphopantetheine  (cytosol)
   Genes: coaBC
   KEGG R03269

8. ATP:pantetheine-4'-phosphate adenylyltransferase, EC 2.7.7.3
   ATP + Phosphopantetheine <-> PPi + Dephospho-CoA  (cytosol)
   Genes: MEMAR_RS08285
   KEGG R03035

9. ATP:dephospho-CoA 3'-phosphotransferase, EC 2.7.1.24
   ATP + Dephospho-CoA -> ADP + CoA + H+  (cytosol)
   Genes: MEMAR_RS07620
   KEGG R00130

10. [Acyl-carrier-protein] 4'-pantetheine-phosphohydrolase, EC 3.1.4.14
   2 H+ + Phosphopantetheine + apo-ACP -> H2O + ACP  (cytosol)
   KEGG R01623

11. (R)-4'-Phosphopantothenate:L-cysteine ligase, EC 6.3.2.5, 6.3.2.51
   ATP + L-Cysteine + 4-phosphopantothenate -> PPi + AMP + 2 H+ + (R)-4'-Phosphopantothenoyl-L-cysteine  (cytosol)
   Genes: coaBC
   KEGG R04230

Genes: coaBC, ilvD, MEMAR_RS07620, MEMAR_RS08285, MEMAR_RS06065, ilvC, MEMAR_RS11755, MEMAR_RS03870